Organism: Sus scrofa

Ligands in cell-cell communication lists:
- FSTL1: listed by ConnectomeDB2025; inferred from the human pair; PMID 35525270
- MYOC: listed by ConnectomeDB2025; inferred from the human pair; PMID 19188438
- NDP: listed by ConnectomeDB2025; inferred from the human pair; PMID 15035989, 24186977
- TSKU: listed by ConnectomeDB2025; inferred from the human pair; PMID 21856951
- WNT1: listed by ConnectomeDB2025; inferred from the human pair; PMID 28733458
- WNT10B: listed by ConnectomeDB2025; inferred from the human pair; PMID 27458145
- WNT2: listed by ConnectomeDB2025; inferred from the human pair; PMID 18302287
- WNT2B: listed by ConnectomeDB2025; inferred from the human pair; PMID 21856951, 31359032
- WNT3: listed by ConnectomeDB2025; inferred from the human pair; PMID 28733458
- WNT3A: listed by ConnectomeDB2025; inferred from the human pair; PMID 25605717, 27458145, 28733458, 30304675
- WNT4: listed by ConnectomeDB2025; inferred from the human pair; PMID 25605717
- WNT5A: listed by ConnectomeDB2025; inferred from the human pair; PMID 10990458, 25605717, 27458145, 28546512
- WNT5B: listed by ConnectomeDB2025; inferred from the human pair; PMID 25605717
- WNT6: listed by ConnectomeDB2025; inferred from the human pair; PMID 31618077
- WNT7A: listed by ConnectomeDB2025; inferred from the human pair; PMID 27458145, 30304675
- WNT7B: listed by ConnectomeDB2025; inferred from the human pair; PMID 28733458
- WNT8A: listed by ConnectomeDB2025; inferred from the human pair; PMID 28733458
- WNT8B: listed by ConnectomeDB2025; inferred from the human pair; PMID 28733458
- WNT9A: listed by ConnectomeDB2025; inferred from the human pair; PMID 28733458
- WNT9B: listed by ConnectomeDB2025; inferred from the human pair; PMID 28733458

Receptor: FZD4